Protoporphyrin-IX biosynthesis in Nothocercus nigrocapillus

Class: Porphyrin-containing compound metabolism. Proteins placed by automatic annotation (unreviewed entries).

Sub-pathway: 5-aminolevulinate from glycine
Step 1 of 1: 5-aminolevulinate synthase (EC 2.3.1.37). Genes: Alas1 (NOTNIG_R12559, A0A851STN9)
  succinyl-CoA + glycine + H(+) = 5-aminolevulinate + CO2 + CoA [RHEA:12921]

Sub-pathway: coproporphyrinogen-III from 5-aminolevulinate
Step 1 of 4: porphobilinogen synthase (EC 4.2.1.24). Genes: Alad (NOTNIG_R10922, A0A851TC62)
  2 5-aminolevulinate = porphobilinogen + 2 H2O + H(+) [RHEA:24064]
Step 2 of 4: hydroxymethylbilane synthase (EC 2.5.1.61). Genes: Hmbs (NOTNIG_R02500, A0A851TL80)
  4 porphobilinogen + H2O = hydroxymethylbilane + 4 NH4(+) [RHEA:13185]
Step 3 of 4: uroporphyrinogen-III synthase (EC 4.2.1.75). Genes: Uros (NOTNIG_R11936, A0A851T574)
  hydroxymethylbilane = uroporphyrinogen III + H2O [RHEA:18965]
Step 4 of 4: uroporphyrinogen decarboxylase (EC 4.1.1.37). Genes: Urod (NOTNIG_R02318, A0A851TD29)
  uroporphyrinogen III + 4 H(+) = coproporphyrinogen III + 4 CO2 [RHEA:19865]
  uroporphyrinogen I + 4 H(+) = coproporphyrinogen I + 4 CO2 [RHEA:31239]

Sub-pathway: protoporphyrinogen-IX from coproporphyrinogen-III (O2 route)
Step 1 of 1: coproporphyrinogen oxidase (EC 1.3.3.3). Genes: Cpox (NOTNIG_R01676, A0A851STV9)
  coproporphyrinogen III + O2 + 2 H(+) = protoporphyrinogen IX + 2 CO2 + 2 H2O [RHEA:18257]
